# Protein translocation > nucleus

Organism: Trochodendron aralioides
Source: MapMan bin assignment (PLAZA 5.0)

Protein translocation > nucleus > nucleocytoplasmic transport (102):
- TAR303G0001
- TAR307G0004
- TAR362G0034
- TAR362G0198
- TAR362G0426
- TAR362G0568
- TAR362G1140
- TAR365G0153
- TAR365G0293
- TAR365G0737
- TAR369G0030
- TAR369G0550
- TAR369G0635
- TAR369G0915
- TAR369G0998
- TAR371G1016
- TAR371G1096
- TAR374G0010
- TAR374G0362
- TAR374G0951
- TAR374G1341
- TAR374G1555
- TAR375G0067
- TAR375G0138
- TAR375G0515
- TAR375G0953
- TAR375G1085
- TAR376G0315
- TAR376G0505
- TAR376G0906
- TAR376G1173
- TAR376G1212
- TAR381G0420
- TAR381G0552
- TAR381G0623
- TAR381G1117
- TAR383G0140
- TAR383G0398
- TAR622G0739
- TAR622G1253
- TAR623G0338
- TAR623G0441
- TAR623G0556
- TAR623G0796
- TAR623G0939
- TAR623G0990
- TAR623G1742
- TAR624G0319
- TAR624G0982
- TAR624G1091
- TAR624G1397
- TAR625G0211
- TAR625G0701
- TAR625G0765
- TAR625G0922
- TAR625G0980
- TAR625G1062
- TAR625G1234
- TAR625G1414
- TAR626G0209
- TAR626G0290
- TAR626G0562
- TAR626G0719
- TAR626G0833
- TAR626G1194
- TAR626G1694
- TAR626G1898
- TAR629G0020
- TAR629G0611
- TAR629G1055
- TAR629G1203
- TAR629G1491
- TAR629G1774
- TAR629G1960
- TAR629G2351
- TAR629G2385
- TAR629G2955
- TAR633G0210
- TAR633G1035
- TAR633G1492
- TAR633G1516
- TAR633G1687
- TAR633G1894
- TAR633G2151
- TAR633G2566
- TAR633G2642
- TAR636G0039
- TAR636G0125
- TAR636G0171
- TAR636G0200
- TAR636G0291
- TAR636G0823
- TAR636G1173
- TAR636G1345
- TAR636G1552
- TAR636G1920
- TAR636G2041
- TAR636G2439
- TAR636G2525
- TAR636G2759
- TAR636G2956
- TAR636G3048

Identifier: 23.5
Parent bin: Protein translocation
Child terms with annotated genes: Protein translocation > nucleus > nucleocytoplasmic transport (102)
